Tetrahydrofolate biosynthesis in Botrytis porri

Class: Cofactor biosynthesis. Proteins placed by automatic annotation (unreviewed entries).

Sub-pathway: 4-aminobenzoate from chorismate
Step 1 of 2: aminodeoxychorismate synthase (EC 2.6.1.85). Genes: BPOR_0197g00160 (A0A4Z1KTR5)
  chorismate + L-glutamine = 4-amino-4-deoxychorismate + L-glutamate [RHEA:11672]

Sub-pathway: 7,8-dihydrofolate from 2-amino-4-hydroxy-6-hydroxymethyl-7,8-dihydropteridine diphosphate and 4-aminobenzoate
Step 1 of 2: dihydropteroate synthase (EC 2.5.1.15); 2-amino-4-hydroxy-6-hydroxymethyldihydropteridine diphosphokinase (EC 2.7.6.3); dihydroneopterin aldolase (EC 4.1.2.25). Genes: BPOR_0290g00030 (A0A4Z1KKL1)
  (7,8-dihydropterin-6-yl)methyl diphosphate + 4-aminobenzoate = 7,8-dihydropteroate + diphosphate [RHEA:19949]
  6-hydroxymethyl-7,8-dihydropterin + ATP = (7,8-dihydropterin-6-yl)methyl diphosphate + AMP + H(+) [RHEA:11412]
  7,8-dihydroneopterin = 6-hydroxymethyl-7,8-dihydropterin + glycolaldehyde [RHEA:10540]
